NAC057 targets
Arabidopsis thaliana, PlantRegMap

Transcription factor gene: AT3G17730
Family: NAC
Product: NAC domain containing protein 57
Method: promoter motif matches that lie in conserved elements or pass the FunTFBS conservation filter

Targets with a functional binding site (FunTFBS) (88):
SYP112 AT5G54450 AT3G04440 XTH17 HDG7 ABCA3 AT3G60328 AT2G21640 AT4G12590 DREB19 ATL1F AT5G24640 ABCG26 AT3G27880 AT5G46640 AT2G03580 AT2G41730 CPK25 AT2G21480 EYE CYP96A5 AT4G14276 MGP4 ROPGEF8 AT5G46130
AT1G61610 AT1G49405 CYCP1;1 HSP23.6-MITO BIN4 AT1G21528 CYP86C3 XIE CNGC16 SDR4 AT3G13900 AT3G58150 AT1G65170 AT3G03700 AT5G22870 AOX1B AT5G39000 HAC2 CRF5 SRO2 AT5G55270 AT3G55650 NAC044 HT1 AT1G07120
PHOT1 AT5G11830 AT2G23060 AT5G17830 AT5G51440 AT1G77730 AT1G33925 AT2G29040 PTAC16 AT3G11380 AT2G33855 AT1G74910 AT3G25960 ZAT7 AT1G09880 CRR1 AT5G48690 PAE1 AT4G16680 AT1G08790 AT3G53040 PERK11 AT5G52090 RIC5 AT3G45390
AT5G49350 NAC010 AT4G25090 AT5G10660 AT5G13140 AT5G46530 AT5G46680 AT4G00234 AT3G47660 LOG5 AT5G26114 ZCF37 RRP41

Targets with a motif in a conserved element (206):
AT5G24879, UMAMIT20, AT2G37310, ROPGEF10, ABCA8, AT2G36130, AT2G37320, AT2G42930, LHB1B1, AT3G16710, AT4G18820, AT3G10680, AT5G24880, AT2G01800, AT5G39230, AT5G14980, AT2G21980, ABCB4, AT1G18960, ERL2, MIR156h, AT1G24095, MIF3, AT2G37660, TPI,
AT1G74870, AT1G10810, AT3G60966, AT4G09100, ATSDI1, AT4G14225, ATMG01130, TTL4, AT3G56230, RLP55, OFP17, AT3G07640, AT1G23450, TRM25, AT5G23340, UBP11, AT3G01085, CI51, HIR2, NAC103, EIF4B1, IAR3, AT5G03460, AT5G18085, AT5G09940,
YUC8, AT3G12540, AT3G01190, LAC5, RAD51, AT3G18880, PCS2, ABCB11, AT4G22592, AT4G28460, KNAT5, AT1G67900, TRFL8, AT3G10113, ATLIG4, AT1G06330, AT5G38610, GEX1, APX3, AT1G78265, AT5G42092, ATMG00570, AT5G40070, AT2G21760, CRF6,
AT4G39530, COBL1, AT1G54230, AT3G24710, SPPL5, AT5G24070, FCLY, TTL, AT1G20130, AT4G02870, AT5G49138, EPR1, AT2G19410, AT3G61750, AT5G57300, AT4G39110, AT2G46995, FU, AT4G05494, mtHsc70-1, AT1G43600, AT5G08340, AT2G01554, AT1G49110, UMAMIT3,
AT2G20970, OWL1, AT5G09430, ABCG3, AT1G20132, LGT8, AT2G38823, SKIP5, RPS5B, AT5G60285, AT4G12065, MTM1, CSY5, AT5G23490, NAP7, AT5G24940, AT5G55980, AT5G25320, AT5G24080, AT1G06923, AT1G73340, ATL6, CNGC15, AT1G49390, ADH1,
AT1G29020, MYB45, AT3G19615, RR17, SOT12, AT4G08895, EC1.3, ERF71, AT4G19440, ACL5, AT3G18870, SAUR24, TPR13, AT5G39480, CAX7, GRP2B, AT2G18193, AT3G05193, AT2G19630, AT1G03640, AT3G55080, ICK1, BOR5, AT4G24170, AT5G02220,
AT1G45545, AT3G57960, AT4G09630, AT2G03250, IDD12, 2-Cys Prx B, RVE1, AT5G26100, AT3G57900, ZYP1a, AT2G38790, AT3G49400, AT1G14810, AT1G10800, EXPA12, AT5G24190, AT2G03565, AT1G09190, SR1, AT5G40690, AT3G22850, TPPG, AT5G49990, AT1G03440, MIR172d,
AT1G62350, AT5G45700, AT3G57910, AT1G36922, TH1, AT5G57310, MC6, AT3G44850, AT4G34380, CEP2, AT1G09170, AT3G26990, AT3G46890, AT3G61300, ANAC087, AT4G18920, GSTF4, AT5G16930, AT1G06645, AT1G79910, PRP39, AT1G07740, SSL1, AT5G18005, TIM8,
AT1G23520, AT3G63040, AT5G06280, LRX1, AT3G18670, BAG2
